# Protein modification > lipidation > glycophosphatidylinositol (GPI) anchor addition > GPI transamidase complex > component PIG-K

Organism: Coffea canephora
Source: MapMan bin assignment (PLAZA 5.0)

Genes assigned to this bin (1):
- Cc05_g09050

Identifier: 18.3.4.2.1
Parent bin: Protein modification > lipidation > glycophosphatidylinositol (GPI) anchor addition > GPI transamidase complex
